Organism: Posidoniimonas polymericola. Proteins placed by automatic annotation (unreviewed entries).

Sub-pathway: 5-phospho-alpha-D-ribose 1-diphosphate from D-ribose 5-phosphate (route I)
Step 1 of 1: ribose-phosphate diphosphokinase (EC 2.7.6.1). Genes: prs (Pla123a_34840, A0A5C5YIH2)
  D-ribose 5-phosphate + ATP = 5-phospho-alpha-D-ribose 1-diphosphate + AMP + H(+) [RHEA:15609]

Pathway: 5-phospho-alpha-D-ribose 1-diphosphate biosynthesis (metabolic intermediate biosynthesis) in Posidoniimonas polymericola.
